Pathway: Hedgehog signaling pathway - fly - Pseudochaenichthys georgianus (South Georgia icefish)
KEGG pathway pgeo04341
Organism: Pseudochaenichthys georgianus (South Georgia icefish) (Eukaryotes > Animals > Fishes > other Teleostei)
Projected from a reference pathway through KEGG orthologs, so not all of it need apply to this organism.
Class: Environmental Information Processing > Signal transduction

Interactions and regulation (reference wiring, genes placed by orthology):
ptch1 inhibits smo.
smurf1/117447143 [SMURF]/117451746 [SMURF] activates ptch1.
stk36 inhibits sufu.
grk4 group (grk4, grk5l, grk6, 117440847 [GRK4_5_6]) activates smo by phosphorylation.
prkacba group (prkacba, prkacaa, prkacbb, 117463698 [PKA]) activates smo by phosphorylation.
csnk1a1 group (csnk1a1, csnk1g2b, csnk1g1, csnk1e, 117462423 [CSNK1G], 117451015 [CSNK1E]) activates smo by phosphorylation.

Genes:
gsk3ba (117466245): glycogen synthase kinase-3 beta isoform X1 [K03083; EC 2.7.11.26]
skp1 (117458285): S-phase kinase-associated protein 1 isoform X1 [K03094]
117465640: cullin 1 [K03347]
fbxw11a (117453725): F-box and WD repeat domain-containing 11-A [K03362]
rbx1 (117451336): E3 ubiquitin-protein ligase RBX1 [K03868; EC 2.3.2.32]
cul3b (117457285): cullin 3 [K03869]
117462317: cullin 3 [K03869]
prkacba (117445113): protein kinase, cAMP-dependent, catalytic, beta a isoform X1 [K04345; EC 2.7.11.11]
prkacaa (117450679): protein kinase, cAMP-dependent, catalytic, alpha, genome duplicate a isoform X1 [K04345; EC 2.7.11.11]
prkacbb (117462185): protein kinase, cAMP-dependent, catalytic, beta b isoform X1 [K04345; EC 2.7.11.11]
117463698: cAMP-dependent protein kinase catalytic subunit alpha [K04345; EC 2.7.11.11]
bmp4 (117467331): bone morphogenetic protein 4 [K04662]
117447143: E3 ubiquitin-protein ligase SMURF2 isoform X1 [K04678; EC 2.3.2.26]
smurf1 (117450948): E3 ubiquitin-protein ligase SMURF1 isoform X1 [K04678; EC 2.3.2.26]
117451746: E3 ubiquitin-protein ligase SMURF2-like [K04678; EC 2.3.2.26]
ptch1 (117453154): patched 1 [K06225]
smo (117439273): smoothened homolog [K06226]
stk36 (117458473): serine/threonine-protein kinase 36 isoform X1 [K06228; EC 2.7.11.1]
sufu (117459796): suppressor of fused [K06229]
117440847: G protein-coupled receptor kinase 5-like [K08291; EC 2.7.11.16]
grk4 (117451587): G protein-coupled receptor kinase 4 isoform X1 [K08291; EC 2.7.11.16]
grk5l (117452316): G protein-coupled receptor kinase 5 [K08291; EC 2.7.11.16]
grk6 (117458434): G protein-coupled receptor kinase 6 [K08291; EC 2.7.11.16]
csnk1a1 (117454476): casein kinase I isoform X1 [K08957; EC 2.7.11.1]
csnk1g2b (117445245): casein kinase I isoform X1 [K08958; EC 2.7.11.1]
117462423: casein kinase I-like isoform X1 [K08958; EC 2.7.11.1]
csnk1g1 (117464517): casein kinase I isoform X1 [K08958; EC 2.7.11.1]
117451015: casein kinase I [K08960; EC 2.7.11.1]
csnk1e (117465113): casein kinase I [K08960; EC 2.7.11.1]
117450031: homeobox protein engrailed-1-B-like [K09319]
117460390: homeobox protein engrailed-1-B-like isoform X1 [K09319]
117461997: homeobox protein engrailed-2b-like [K09319]
117465814: LOW QUALITY PROTEIN: homeobox protein engrailed-2b-like [K09319]
117465815: homeobox protein engrailed-2a-like [K09319]
117465064: speckle-type POZ protein [K10523]
spopla (117466734): speckle-type POZ protein [K10523]
hhat (117460139): protein-cysteine N-palmitoyltransferase HHAT [K24678; EC 2.3.1.-]
disp1 (117439924): LOW QUALITY PROTEIN: protein dispatched homolog 1 [K24680]
